One subsystem of Gut microbiome atlas model msp_1601, a genome-scale metabolic model of unclassified Clostridium (metagenomic species pangenome msp_1601): 3 reactions.
The model file names no subsystems; reactions are grouped by the subsystem or pathway that their identifiers have in BiGG, VMH, KEGG or MetaCyc, so a group may be only a fragment of its pathway.

1. ATP:pyridoxal 5'-phosphotransferase, EC 2.7.1.35
   ATP + Pyridoxal → ADP + Pyridoxal phosphate  (cytosol)

2. O-Phospho-4-hydroxy-L-threonine:2-oxoglutarate aminotransferase, EC 2.6.1.52
   2-Oxoglutarate + 4-(Phosphonooxy)-threonine ⇌ L-Glutamate + 2-Oxo-3-hydroxy-4-phosphobutanoate  (cytosol)

3. O-Phospho-4-hydroxy-L-threonine phospho-lyase (adding water), EC 4.2.3.1
   H2O + 4-(Phosphonooxy)-threonine → Phosphate + H+ + 4-Hydroxy-L-threonine  (cytosol)

Subsystem: Vitamin B6 metabolism